# Citrate cycle (TCA cycle) - Tessaracoccus palaemonis
KEGG pathway tej00020
Organism: Tessaracoccus palaemonis (Prokaryotes > Bacteria > Actinomycetota > Tessaracoccus)
Projected from a reference pathway through KEGG orthologs, so not all of it need apply to this organism.
Class: Metabolism > Carbohydrate metabolism

The citrate cycle (TCA cycle, Krebs cycle) is an important aerobic pathway for the final steps of the oxidation of carbohydrates and fatty acids. The cycle starts with acetyl-CoA, the activated form of acetate, derived from glycolysis and pyruvate oxidation for carbohydrates and from beta oxidation of fatty acids. The two-carbon acetyl group in acetyl-CoA is transferred to the four-carbon compound of oxaloacetate to form the six-carbon compound of citrate. In a series of reactions two carbons in citrate are oxidized to CO2 and the reaction pathway supplies NADH for use in the oxidative phosphorylation and other metabolic processes. The pathway also supplies important precursor metabolites including 2-oxoglutarate. At the end of the cycle the remaining four-carbon part is transformed back to oxaloacetate. According to the genome sequence data, many organisms seem to lack genes for the full cycle, but contain genes for specific segments.

## Citrate cycle (TCA cycle, Krebs cycle) (module M00009, complete in this genome)
1) Acetyl-CoA + Oxaloacetate <=> Citrate. Citrate + CoA <=> Acetyl-CoA + H2O + Oxaloacetate (R00351, EC 2.3.3.1). Catalysed by citrate synthase: KDB89_08315, KDB89_13350.
2) Citrate <=> Isocitrate. Citrate <=> cis-Aconitate + H2O (R01325, EC 4.2.1.3). Catalysed by aconitate hydratase: acnA (KDB89_07665). Then: Isocitrate <=> cis-Aconitate + H2O (R01900, EC 4.2.1.3). Catalysed by aconitate hydratase: acnA. Alternatively: Citrate <=> Isocitrate (R01324, EC 4.2.1.3). Catalysed by aconitate hydratase: acnA.
3) Isocitrate => 2-Oxoglutarate. Isocitrate + NADP+ <=> Oxalosuccinate + NADPH + H+ (R01899, EC 1.1.1.42). Catalysed by isocitrate dehydrogenase: KDB89_10930. Then: Oxalosuccinate <=> 2-Oxoglutarate + CO2 (R00268, EC 1.1.1.42). Catalysed by isocitrate dehydrogenase: KDB89_10930. Alternatively: Isocitrate + NADP+ <=> 2-Oxoglutarate + CO2 + NADPH + H+ (R00267, EC 1.1.1.42). Catalysed by isocitrate dehydrogenase: KDB89_10930.
4) 2-Oxoglutarate + Enzyme N6-(lipoyl)lysine => [Dihydrolipoyllysine-residue succinyltransferase] S-succinyldihydrolipoyllysine. 2-Oxoglutarate + Thiamin diphosphate <=> 3-Carboxy-1-hydroxypropyl-ThPP + CO2 (R00621, EC 1.2.4.2). Catalysed by multifunctional 2-oxoglutarate metabolism enzyme: KDB89_06270. Then: 3-Carboxy-1-hydroxypropyl-ThPP + Enzyme N6-(lipoyl)lysine <=> [Dihydrolipoyllysine-residue succinyltransferase] S-succinyldihydrolipoyllysine + Thiamin diphosphate (R03316, EC 1.2.4.2). Catalysed by multifunctional 2-oxoglutarate metabolism enzyme: KDB89_06270. Alternatively: 2-Oxoglutarate + Enzyme N6-(lipoyl)lysine <=> [Dihydrolipoyllysine-residue succinyltransferase] S-succinyldihydrolipoyllysine + CO2 (R01700, EC 1.2.4.2). Catalysed by multifunctional 2-oxoglutarate metabolism enzyme: KDB89_06270.
5) [Dihydrolipoyllysine-residue succinyltransferase] S-succinyldihydrolipoyllysine <=> Succinyl-CoA + Enzyme N6-(dihydrolipoyl)lysine. Succinyl-CoA + Enzyme N6-(dihydrolipoyl)lysine <=> CoA + [Dihydrolipoyllysine-residue succinyltransferase] S-succinyldihydrolipoyllysine (R02570, EC 2.3.1.61). Catalysed by multifunctional 2-oxoglutarate metabolism enzyme: KDB89_06270.
6) Enzyme N6-(dihydrolipoyl)lysine <=> Enzyme N6-(lipoyl)lysine. Enzyme N6-(dihydrolipoyl)lysine + NAD+ <=> Enzyme N6-(lipoyl)lysine + NADH + H+ (R07618, EC 1.8.1.4). Catalysed by dihydrolipoyl dehydrogenase: lpdA (KDB89_02235), lpdA (KDB89_07480).
  Alternative to steps 4-5: 2-Oxoglutarate <=> Succinyl-CoA. 2 Reduced ferredoxin + Succinyl-CoA + CO2 + 2 H+ <=> 2 Oxidized ferredoxin + 2-Oxoglutarate + CoA (R01197, EC 1.2.7.11, 1.2.7.3). Catalysed by 2-oxoglutarate/2-oxoacid ferredoxin oxidoreductase subunit alpha: KDB89_10625; 2-oxoglutarate/2-oxoacid ferredoxin oxidoreductase subunit beta: KDB89_10630.
7) Succinyl-CoA <=> Succinate. ATP + Succinate + CoA <=> ADP + Orthophosphate + Succinyl-CoA (R00405, EC 6.2.1.5). Catalysed by succinyl-CoA synthetase alpha subunit: sucD (KDB89_03955); succinyl-CoA synthetase beta subunit: sucC (KDB89_03950). Alternatively: Succinyl-CoA + Acetate <=> Acetyl-CoA + Succinate (R10343, EC 2.8.3.18). Catalysed by succinyl-CoA:acetate CoA-transferase: KDB89_12355.
8) Succinate <=> Fumarate. Quinone + Succinate <=> Hydroquinone + Fumarate (R02164, EC 1.3.5.1). Catalysed by succinate dehydrogenase flavoprotein subunit: KDB89_05080; succinate dehydrogenase iron-sulfur subunit: KDB89_05085; succinate dehydrogenase cytochrome b subunit: KDB89_05075.
9) Fumarate <=> (S)-Malate. (S)-Malate <=> Fumarate + H2O (R01082, EC 4.2.1.2). Catalysed by fumarate hydratase, class I: KDB89_13280; fumarate hydratase, class II: fumC (KDB89_12915).
10) (S)-Malate <=> Oxaloacetate. (S)-Malate + NAD+ <=> Oxaloacetate + NADH + H+ (R00342, EC 1.1.1.37). Catalysed by malate dehydrogenase: KDB89_01960, KDB89_03995.

## Pyruvate oxidation, pyruvate => acetyl-CoA (module M00307, complete in this genome)
1) Pyruvate + Thiamin diphosphate => 2-(alpha-Hydroxyethyl)thiamine diphosphate. Pyruvate + Thiamin diphosphate <=> 2-(alpha-Hydroxyethyl)thiamine diphosphate + CO2 (R00014, EC 1.2.4.1). Catalysed by pyruvate dehydrogenase E1 component: aceE (KDB89_08125).
2) 2-(alpha-Hydroxyethyl)thiamine diphosphate + Enzyme N6-(lipoyl)lysine <=> [Dihydrolipoyllysine-residue acetyltransferase] S-acetyldihydrolipoyllysine + Thiamin diphosphate (R03270, EC 1.2.4.1). Catalysed by pyruvate dehydrogenase E1 component: aceE.
3) [Dihydrolipoyllysine-residue acetyltransferase] S-acetyldihydrolipoyllysine <=> Acetyl-CoA + Enzyme N6-(dihydrolipoyl)lysine. Acetyl-CoA + Enzyme N6-(dihydrolipoyl)lysine <=> CoA + [Dihydrolipoyllysine-residue acetyltransferase] S-acetyldihydrolipoyllysine (R02569, EC 2.3.1.12). Catalysed by pyruvate dehydrogenase E2 component (dihydrolipoyllysine-residue acetyltransferase): sucB (KDB89_09835), KDB89_02230.
  Alternative to steps 1-3: Pyruvate => Acetyl-CoA. Pyruvate + CoA + NAD+ <=> Acetyl-CoA + CO2 + NADH + H+ (R00209, EC 1.2.1.104). Catalysed by pyruvate dehydrogenase E1 component: aceE; dihydrolipoyl dehydrogenase: lpdA; pyruvate dehydrogenase E2 component (dihydrolipoyllysine-residue acetyltransferase): sucB, KDB89_02230. Alternatively: 2 Reduced ferredoxin + Acetyl-CoA + CO2 + 2 H+ <=> 2 Oxidized ferredoxin + Pyruvate + CoA (R01196, EC 1.2.7.1, 1.2.7.11). Catalysed by 2-oxoglutarate/2-oxoacid ferredoxin oxidoreductase subunit alpha: KDB89_10625; 2-oxoglutarate/2-oxoacid ferredoxin oxidoreductase subunit beta: KDB89_10630; pyruvate-ferredoxin/flavodoxin oxidoreductase: nifJ (KDB89_02595). Alternatively: Pyruvate + CoA + Oxidized flavodoxin <=> Acetyl-CoA + CO2 + Reduced flavodoxin (R10866, EC 1.2.8.1). Catalysed by pyruvate-ferredoxin/flavodoxin oxidoreductase: nifJ.
4) Enzyme N6-(dihydrolipoyl)lysine <=> Enzyme N6-(lipoyl)lysine. Reaction R07618 (lpdA), as in step 6 of module M00009.

## Further reactions
  Oxaloacetate => Phosphoenolpyruvate. GTP + Oxaloacetate <=> GDP + Phosphoenolpyruvate + CO2 (R00431, EC 4.1.1.32). Catalysed by phosphoenolpyruvate carboxykinase (GTP): KDB89_07235, KDB89_12135.
  Oxaloacetate => Phosphoenolpyruvate. ITP + Oxaloacetate <=> IDP + Phosphoenolpyruvate + CO2 (R00726, EC 4.1.1.32). Catalysed by phosphoenolpyruvate carboxykinase (GTP): KDB89_07235, KDB89_12135.
  Pyruvate => Oxaloacetate. ATP + Pyruvate + HCO3- <=> ADP + Orthophosphate + Oxaloacetate (R00344, EC 6.4.1.1). Catalysed by pyruvate carboxylase: KDB89_02540.

## Compounds on the reference map, across all species
Pyruvate; Acetyl-CoA; 2-Oxoglutarate; Oxaloacetate; Succinate; Thiamin diphosphate; Phosphoenolpyruvate; Succinyl-CoA; Fumarate; (S)-Malate; Citrate; Isocitrate; cis-Aconitate; 2-(alpha-Hydroxyethyl)thiamine diphosphate; Oxalosuccinate; 3-Carboxy-1-hydroxypropyl-ThPP; Enzyme N6-(lipoyl)lysine; Enzyme N6-(dihydrolipoyl)lysine; [Dihydrolipoyllysine-residue succinyltransferase] S-succinyldihydrolipoyllysine; [Dihydrolipoyllysine-residue acetyltransferase] S-acetyldihydrolipoyllysine

## Modules complete in this genome
  Citrate cycle, first carbon oxidation, oxaloacetate => 2-oxoglutarate (M00010)
  Citrate cycle, second carbon oxidation, 2-oxoglutarate => oxaloacetate (M00011)
  Citrate cycle (TCA cycle, Krebs cycle) (M00009)
  Pyruvate oxidation, pyruvate => acetyl-CoA (M00307)

## Related pathways
  Glycolysis / Gluconeogenesis; Ascorbate and aldarate metabolism; Fatty acid biosynthesis; Fatty acid degradation; Oxidative phosphorylation; Arginine biosynthesis; Alanine, aspartate and glutamate metabolism; Valine, leucine and isoleucine degradation; Tyrosine metabolism; D-Amino acid metabolism; Glyoxylate and dicarboxylate metabolism
